Organism: Secale cereale
Source: MapMan bin assignment (PLAZA 5.0)

Genes assigned to this bin (10):
GWHGASIY002543, GWHGASIY003112, GWHGASIY009572, GWHGASIY016826, GWHGASIY016827, GWHGASIY017141, GWHGASIY018167, GWHGASIY018189, GWHGASIY028244, GWHGASIY035771

MapMan bin: Solute transport > channels > CorA family > metal cation transporter (MRS/MGT)
Identifier: 24.3.3.1
Parent bin: Solute transport > channels > CorA family
